MapMan bin: Nutrient uptake > metal homeostasis > iron > long-distance iron transport
Species: Coffea canephora
Database: MapMan bin assignment (PLAZA 5.0)
Identifier: 25.4.2.5
Parent bin: Nutrient uptake > metal homeostasis > iron
Child terms with annotated genes: Nutrient uptake > metal homeostasis > iron > long-distance iron transport > ferric-citrate complex transporter (FRD) (2); Nutrient uptake > metal homeostasis > iron > long-distance iron transport > ferric cation chelator protein (FPN) (2); Nutrient uptake > metal homeostasis > iron > long-distance iron transport > metal chelator nicotianamine transporter (TCR) (8)

Nutrient uptake > metal homeostasis > iron > long-distance iron transport > ferric-citrate complex transporter (FRD) (2):
- Cc02_g27950
- Cc06_g16970

Nutrient uptake > metal homeostasis > iron > long-distance iron transport > ferric cation chelator protein (FPN) (2):
Cc06_g00690 Cc00_g33920

Nutrient uptake > metal homeostasis > iron > long-distance iron transport > metal chelator nicotianamine transporter (TCR) (8):
Cc00_g18820, Cc00_g18830, Cc00_g18840, Cc02_g09840, Cc02_g09850, Cc02_g09860, Cc02_g09870, Cc10_g01110
